EMBL GEMs Bartonella henselae str Houston 1, a genome-scale metabolic model of Bartonella henselae str Houston 1: subsystems with one or two reactions
The model file names no subsystems; reactions are grouped by the subsystem or pathway that their identifiers have in BiGG, VMH, KEGG or MetaCyc, so a group may be only a fragment of its pathway.

- Crotonoyl-CoA + H+ + NADH => Butanoyl-CoA + NAD+ in the cytosol. Acyl-CoA dehydrogenase (butanoyl-CoA) (EC 1.3.99.2), no gene assigned.
Subsystem: Fatty Acid Degradation

- AMP + Inorganic triphosphate <=> ADP + Diphosphate in the cytosol. Adenylate kinase (Inorganic triphosphate) (EC 2.7.4.3), encoded by K8O99_RS02350.
- ATP + Ammonium + UTP => ADP + CTP + 2 H+ + Phosphate in the cytosol. CTP synthase  NH3 (EC 6.3.4.2), encoded by K8O99_RS02070.
Subsystem: Nucleotide Metabolism

- 5-amino-1-(5-phospho-D-ribosyl)imidazole + H2O => 4-Amino-5-hydroxymethyl-2-methylpyrimidine + Glycolaldehyde + 0.5 O2 + Phosphate in the cytosol. 4 amino 5 hydroxymethyl 2 methylpyrimidine synthetase, encoded by thiC.
Subsystem: Coenzymes and prosthetic groups

- 5-amino-1-(5-phospho-D-ribosyl)imidazole + ATP + CO2 + H2O => 5-amino-1-(5-phospho-D-ribosyl)imidazole-4-carboxylate + ADP + 2 H+ + Phosphate in the cytosol. Phosphoribosylaminoimidazole carboxylase  ATP dependent, encoded by purE and WP_011181204.1.
Subsystem: Purine metabolism (De novo)

- NAD+ + Dihydrolipoamide => H+ + NADH + Lipoamide in the cytosol. Pyruvate dehydrogenase (dihydrolipoamide dehydrogenase) reversible (EC 1.8.1.4), encoded by lpdA.
- 2-Oxoglutarate + H+ + Lipoamide <=> CO2 + S Succinyldihydrolipoamide in the cytosol. Oxoglutarate dehydrogenase (lipoamide) (EC 1.2.4.2), encoded by K8O99_RS07415.
Subsystem: TCA cycle

- H2O + Cellulose (n=4 repeating units) => 2 Cellobiose in the cytosol. Celluase, no gene assigned.
- Phosphate + Cellobiose <=> D-Glucose 1-phosphate + D-Glucose in the cytosol. Cellobiose phosphorylase (EC 2.4.1.20), encoded by WP_011180053.1.
Subsystem: Cellulose Metabolism

- CTP + H+ + H2O => Ammonium + UTP in the cytosol. DCTP deaminase (EC 3.5.4.13), encoded by WP_011180220.1.
Subsystem: Pyrimidine metabolism

- GTP + 3 H2O => Formate + 2 H+ + Diphosphate + 2 5 Diamino 6 hydroxy 4 5 phosphoribosylamino pyrimidine in the cytosol. GTP cyclohydrolase II, encoded by ribB.
- H+ + H2O + 2 5 Diamino 6 hydroxy 4 5 phosphoribosylamino pyrimidine => 5-Amino-6-(5'-phosphoribosylamino)uracil + Ammonium in the cytosol. Diaminohydroxyphosphoribosylaminopyrimidine deaminase, encoded by ribD.
Subsystem: Riboflavin metabolism

- Formate + NAD+ => CO2 + NADH in the cytosol. Formate dehydrogenase (EC 1.2.1.2), no gene assigned.
Subsystem: Methane metabolism

- O2 + Ethanesulfonate + Flavin mononucleotide reduced => Acetaldehyde + FMN + H+ + H2O + Sulfite in the cytosol. FMN dependent monooxygenase  ethanesulfonate, no gene assigned.
Subsystem: Phosphate and sulfur

- FMN + H+ + NADPH => NADP+ + Flavin mononucleotide reduced in the cytosol. FMN reductase  NADPH dependent, encoded by K8O99_RS04305.
Subsystem: Membrane bioenergetics

- Alpha-D-Galactose 1-phosphate + H+ + UTP <=> Diphosphate + UDPgalactose in the cytosol. Galactose 1 phosphate uridylyltransferase (EC 2.7.7.64), no gene assigned.
Subsystem: Galactose metabolism

- Glycine + H+ + Lipoylprotein => CO2 + S Aminomethyldihydrolipoylprotein in the cytosol. Glycine-cleavage complex (EC 1.4.4.2), encoded by gcvP.
Subsystem: Glycine, serine and threonine metabolism

- 5,6,7,8-Tetrahydrofolate + S Aminomethyldihydrolipoylprotein => 5,10-Methylenetetrahydrofolate + Ammonium + Dihydrolipolprotein in the cytosol. Glycine cleavage complex (EC 2.1.2.10), no gene assigned.
Subsystem: One carbon pool by folate

- H+ [extracellular space] + D-Glutamate [extracellular space] => D-Glutamate [cytosol] + H+ [cytosol]. D glutamate transport in via proton symport, no gene assigned.
Subsystem: DGLU transport

- Glyoxylate + H2O + O2 => H+ + Hydrogen peroxide + Oxalate in the cytosol. Glyoxylate dehydrogenase (EC 1.2.3.5), no gene assigned.
Subsystem: Glyoxylate and dicarboxylate metabolism

- H2O + (R)-S-Lactoylglutathione => Reduced glutathione + H+ + D-Lactate in the cytosol. Hydroxyacylglutathione hydrolase (EC 3.1.2.6), encoded by K8O99_RS04935 or gloB.
- Dihydroxyacetone phosphate => Methylglyoxal + Phosphate in the cytosol. Methylglyoxal synthase (EC 4.2.3.3), spontaneous (no gene).
Subsystem: Methylglyoxal Metabolism

- (R)-S-Lactoylglutathione <=> Reduced glutathione + Methylglyoxal in the cytosol. Glyoxalase I; Ni-dependent (EC 4.4.1.5), no gene assigned.
Subsystem: Calvin cycle/Pentose phosphate pathway

- Reduced glutathione + H2O => Cys-Gly + L-Glutamate in the cytosol. Glutathione hydralase (periplasmic) (EC 3.4.19, 3.4.19.13), no gene assigned.
Subsystem: Glutathione metabolism

- CO2 + H2O <=> H+ + Bicarbonate in the cytosol. HCO3 equilibration reaction (EC 4.2.1.1), encoded by K8O99_RS07170 (can also be spontaneous).
Subsystem: Butanoate metabolism

- 3 H+ + NADH + Ferredoxin (reduced form 4:2) => 2 H2 + NAD+ + Ferredoxin (oxidized form 4:2) in the cytosol. Ferredoxin NADH linked hydrogenase, no gene assigned.
- FADH2 + 2 NAD+ + Ferredoxin (reduced form 4:2) <=> FAD + 2 NADH + Ferredoxin (oxidized form 4:2) in the cytosol. NAD:FAD oxidoreductase, no gene assigned.
Subsystem: Energy Metabolism

- H2O + 4-Imidazolone-5-propanoate => N-Formimidoyl-L-glutamate in the cytosol. Imidazolonepropionase (EC 3.5.2, 3.5.2.7), no gene assigned.
Subsystem: Amino acids and related molecules

- Potassium [cytosol] + H+ [extracellular space] => H+ [cytosol] + Potassium [extracellular space]. Potassium transport out via proton antiport, encoded by mnhG or K8O99_RS07355 or K8O99_RS07365 or K8O99_RS07375.
Subsystem: Channel-type facilitator

- 2-C-methyl-D-erythritol 2,4-cyclodiphosphate + H+ => 1-hydroxy-2-methyl-2-(E)-butenyl 4-diphosphate + H2O in the cytosol. 2C-methyl-D-erythritol 2,4 cyclodiphosphate dehydratase, encoded by ispG.
Subsystem: Polyprenyl Metabolism

- 2-C-methyl-D-erythritol 2,4-cyclodiphosphate + NADPH => 1-hydroxy-2-methyl-2-(E)-butenyl 4-diphosphate + H2O + NADP+ in the cytosol. 2C-methyl-D-erythritol 2,4 cyclodiphosphate dehydratase, encoded by ispG.
Subsystem: Terpenoid backbone biosynthesis

- D-Glucose 6-phosphate => 1D-myo-Inositol 1-phosphate in the cytosol. Myo Inositol 1 phosphate synthase (EC 5.5.1.4), no gene assigned.
Subsystem: Inositol phosphate metabolism

- H+ + 5,10-Methylenetetrahydrofolate + 2 NADH + Ferredoxin (oxidized form 4:2) <=> 5-Methyltetrahydrofolate + 2 NAD+ + Ferredoxin (reduced form 4:2) in the cytosol. 5,10-methylenetetrahydrofolate reductase (Ferredoxin) Electron bifurcating, no gene assigned.
Subsystem: Wood Ljungadhl Pathway

- ATP + Deamino-NAD+ + L-Glutamine + H2O => AMP + L-Glutamate + H+ + NAD+ + Diphosphate in the cytosol. Nicotinate-mononucleotide adenylyltransferase (EC 6.3.5.1), encoded by K8O99_RS04145.
Subsystem: NAD Metabolism

- H+ + Nicotinate + 5-Phospho-alpha-D-ribose 1-diphosphate => Nicotinate D-ribonucleotide + Diphosphate in the cytosol. NAPRTase (EC 2.4.2.11), encoded by pncB.
Subsystem: Nicotinate and nicotinamide metabolism

- ATP + IDP => ADP + ITP in the cytosol. Nucleoside diphosphate kinase  ATPIDP (EC 2.7.4.6), no gene assigned.
Subsystem: Purine metabolism

- ATP + H2O => ADP + H+ + Phosphate in the cytosol. Nucleoside-triphosphatase (ATP) (EC 3.6.4.9), encoded by dnaK or ftsH.
- ATP + H2O => ADP + H+ + Phosphate in the cytosol. ATP maintenance requirement (EC 3.6.1.15, 3.6.1.3, 3.6.1.5), spontaneous (no gene).
Subsystem: Biomass and maintenance functions

- Chorismate + Ammonium => 4-amino-4-deoxychorismate + H2O in the cytosol. PABB (EC 2.6.1.85), no gene assigned.
Subsystem: Folate biosynthesis

- CoA + FMN + H+ + Pyruvate => Acetyl-CoA + CO2 + Reduced FMN in the cytosol. PDH2, no gene assigned.
Subsystem: Glycolysis

- ATP + Diphosphate => ADP + Inorganic triphosphate in the cytosol. Polyphosphate kinase, encoded by WP_011180853.1.
Subsystem: Respiration

- D-4'-Phosphopantothenate + ATP + L-Cysteine => N-((R)-4-Phosphopantothenoyl)-L-cysteine + AMP + H+ + Diphosphate in the cytosol. 4'-Phosphopantothenate:L-cysteine ligase (EC 6.3.2.5), encoded by coaBC.
Subsystem: CoA Biosynthesis

- ATP + N2-Formyl-N1-(5-phospho-D-ribosyl)glycinamide + L-Glutamine + H2O => ADP + 2-(Formamido)-N1-(5-phospho-D-ribosyl)acetamidine + L-Glutamate + 2 H+ + Phosphate in the cytosol. Phosphoribosylformylglycinamidine synthase (EC 6.3.5.3), encoded by purS and purQ and purL.
- ATP + 2-(Formamido)-N1-(5-phospho-D-ribosyl)acetamidine => ADP + 5-amino-1-(5-phospho-D-ribosyl)imidazole + H+ + Phosphate in the cytosol. Phosphoribosylaminoimidazole synthetase (EC 6.3.3.1), encoded by purM.
Subsystem: Nucleotides and nucleic acids

- O2 + Pyridoxine => Hydrogen peroxide + Pyridoxal in the cytosol. Pyridoxine oxidase (EC 1.4.3.5), encoded by WP_011180362.1.
Subsystem: Vitamin B6 metabolism

- 2 Hydrogen peroxide + Pyridoxamine => 2 H2O + Ammonium + 0.5 O2 + Pyridoxal in the cytosol. Pyridoxal oxidase (EC 1.4.3.5), encoded by WP_011180362.1.
Subsystem: Pyridoxine Metabolism

- ATP + D-Ribulose => ADP + H+ + D-Ribulose 5-phosphate in the cytosol. RBK Dr (EC 2.7.1.16, 2.7.1.47), no gene assigned.
Subsystem: Pentose and glucuronate interconversions

- NAD+ + D-Sorbitol => D-Fructose + H+ + NADH in the cytosol. D sorbitol dehydrogenase  D fructose producing (EC 1.1.1.15), encoded by K8O99_RS03915.
Subsystem: Fructose and mannose metabolism

- H+ [extracellular space] + D-Sorbitol [extracellular space] => H+ [cytosol] + D-Sorbitol [cytosol]. D sorbitol transport in via proton symport, no gene assigned.
Subsystem: Secondary transporters

- Hydrogen peroxide + Reduced thioredoxin => 2 H2O + Oxidized thioredoxin in the cytosol. Hydrogen peroxide reductase (thioredoxin) (EC 1.11.1.16), encoded by trxA and WP_049784567.1.
Subsystem: Cofactor and Prosthetic Group Metabolism

- ATP [cytosol] + H2O [cytosol] + L-Threonine [extracellular space] => ADP [cytosol] + H+ [cytosol] + Phosphate [cytosol] + L-Threonine [cytosol]. L-threonine transport via ABC system, encoded by K8O99_RS03530 and WP_011180721.1 and K8O99_RS03520 and K8O99_RS03510 and K8O99_RS03515.
Subsystem: ATP-driven transport

- H2O + Thiamin => 4-Amino-5-hydroxymethyl-2-methylpyrimidine + 4-Methyl-5-(2-hydroxyethyl)-thiazole + H+ in the cytosol. Thiaminase (EC 3.5.99.2), no gene assigned.
Subsystem: Thiamine metabolism

- 2 Reduced glutathione + Thiosulfate <=> Oxidized glutathione + Hydrogen sulfide + Sulfite in the cytosol. Thiosulfate Reductase (EC 2.8.1.3), no gene assigned.
Subsystem: Sulfur metabolism

- H+ + NADH + O2 + Toluene => H2O + NAD+ + Benzyl alcohol in the cytosol. Toluene monooxygenase  pWW0 (EC 1.14.13, 1.14.13.), no gene assigned.
Subsystem: Aromatic Compounds Degradation, Toluene Pathway